EMBL GEMs Frateuria aurantia DSM 6220: Putative Transporters
Organism: Frateuria aurantia DSM 6220
3 reactions and 1 gene.
The model file names no subsystems; reactions are grouped by the subsystem or pathway that their identifiers have in BiGG, VMH, KEGG or MetaCyc, so a group may be only a fragment of its pathway.

- D-Galactarate [extracellular space] + H+ [extracellular space] <=> D-Galactarate [cytosol] + H+ [cytosol]. D-galactarte transport via proton symport, reversible, encoded by WP_014403048.1.
- D-Glucarate [extracellular space] + H+ [extracellular space] <=> D-Glucarate [cytosol] + H+ [cytosol]. D-glucarate transport via proton symport, reversible, encoded by WP_014403048.1.
- 3-hydroxycinnamic acid [extracellular space] + H+ [extracellular space] <=> 3-hydroxycinnamic acid [cytosol] + H+ [cytosol]. 3-hydroxycinnamic acid transport via proton symport, reversible, no gene assigned.